# Lipid metabolism > sphingolipid biosynthesis > serine C-palmitoyltransferase regulator (ORM)

Organism: Oryza sativa ssp. japonica
Source: MapMan bin assignment (PLAZA 5.0)

Genes assigned to this bin (3):
- LOC4343133 (uncharacterized LOC4343133)
- LOC4330292 (uncharacterized LOC4330292)
- LOC4336696 (uncharacterized LOC4336696)

Identifier: 5.4.2
Parent bin: Lipid metabolism > sphingolipid biosynthesis
